# Cellular respiration > oxidative phosphorylation > ATP synthase complex > membrane MF0 subcomplex > subunit g

Organism: Chenopodium quinoa
Source: MapMan bin assignment (PLAZA 5.0)

Genes assigned to this bin (2):
- AUR62010500
- AUR62017400

Identifier: 2.4.6.1.5
Parent bin: Cellular respiration > oxidative phosphorylation > ATP synthase complex > membrane MF0 subcomplex
